Protein lipoylation via endogenous pathway in Gemmatirosa kalamazoonensis

Class: Protein modification. Proteins placed by automatic annotation (unreviewed entries).

Sub-pathway: protein N(6)-(lipoyl)lysine from octanoyl-[acyl-carrier-protein]
Step 1 of 2: lipoyl(octanoyl) transferase (EC 2.3.1.181). Genes: lipB (J421_2661, W0RLA8)
  octanoyl-[ACP] + L-lysyl-[protein] = N(6)-octanoyl-L-lysyl-[protein] + holo-[ACP] + H(+) [RHEA:17665]
Step 2 of 2: lipoyl synthase (EC 2.8.1.8). Genes: lipA (J421_2669, W0RHH0)
  [[Fe-S] cluster scaffold protein carrying a second [4Fe-4S](2+) cluster] + N(6)-octanoyl-L-lysyl-[protein] + 2 oxidized [2Fe-2S]-[ferredoxin] + 2 S-adenosyl-L-methionine + 4 H(+) = [[Fe-S] cluster scaffold protein] + N(6)-[(R)-dihydrolipoyl]-L-lysyl-[protein] + 4 Fe(3+) + 2 hydrogen sulfide + 2 5'-deoxyadenosine + 2 L-methionine + 2 reduced [2Fe-2S]-[ferredoxin] [RHEA:16585]
